N-acetylneuraminate degradation in Endozoicomonas montiporae

Class: Amino-sugar metabolism. Proteins placed by automatic annotation (unreviewed entries).

Sub-pathway: D-fructose 6-phosphate from N-acetylneuraminate
Step 5 of 5: glucosamine-6-phosphate deaminase (EC 3.5.99.6). Genes: nagB (GZ77_23320, A0A081N0P9), nagB (GZ77_23590, A0A081N0U1)
  alpha-D-glucosamine 6-phosphate + H2O = beta-D-fructose 6-phosphate + NH4(+) [RHEA:12172]
